Pathway: Cyanoamino acid metabolism - Micromys minutus (European harvest mouse)
KEGG pathway mmiu00460
Organism: Micromys minutus (European harvest mouse)
Genes are placed on KEGG's reference pathway by orthology. The organism may not use every step.
Only part of this genome's gene assignments is listed here.
Class: Metabolism > Metabolism of other amino acids

[Reactions]
3-Cyano-L-alanine => gamma-Glutamyl-beta-cyanoalanine. 3-Cyano-L-alanine + L-Glutamate <=> gamma-Glutamyl-beta-cyanoalanine + H2O (R03970, EC 2.3.2.2). Catalysed by gamma-glutamyltranspeptidase / glutathione hydrolase / leukotriene-C4 hydrolase: GGT1 (308437216), GGT5 (308437275).
3-Aminopropiononitrile => gamma-Glutamyl-beta-aminopropiononitrile. 3-Aminopropiononitrile + L-Glutamate <=> gamma-Glutamyl-beta-aminopropiononitrile + H2O (R03971, EC 2.3.2.2). Catalysed by gamma-glutamyltranspeptidase / glutathione hydrolase / leukotriene-C4 hydrolase: GGT1, GGT5.
